# Sulfur relay system - Thioploca ingrica
KEGG pathway tig04122
Organism: Thioploca ingrica (Prokaryotes > Bacteria > other Gammaproteobacteria > Thioploca)
Derived from the reference map by orthology, which does not show that the pathway is active here.
Class: Genetic Information Processing > Folding, sorting and degradation

Interactions and regulation (reference wiring, genes placed by orthology)
  Key: -> activation, -| inhibition, => induced expression, =| repressed expression, --- binding, -+- dissociation, ..> indirect effect, -/- lost interaction, ... state change.
  THII_2636 [iscS] -> THII_0983 [tusA]
  THII_0983 [tusA] -> THII_0613 [tusD]
  THII_0613 [tusD] -> THII_0614 [tusC]; THII_1848 [tusE]
  THII_1848 [tusE] -> THII_2718 [mnmA] (binding/association)
  THII_1750 [moaD] --- THII_1749 [moeB]/THII_1755 [moeB]
  THII_1750 [moaD] -> THII_1751 [MOCS2B]
  THII_2636 [iscS] -> THII_1749 [moeB]/THII_1755 [moeB]
  THII_0615 [tusB] -> THII_0614 [tusC]

Genes
  THII_2636: aminotransferase, class V [K04487; EC 2.8.1.7]
  THII_0983: SirA family protein [K04085; EC 2.8.1.-]
  THII_0615: protein involved in sulfur oxidation DsrH [K07237]
  THII_0614: sulfur relay protein TusC/DsrF [K07236]
  THII_0613: intracellular sulfur oxidation protein DsrE [K07235; EC 2.8.1.-]
  THII_1848: DsrC family protein [K11179; EC 2.8.1.-]
  THII_2718: tRNA (5-methylaminomethyl-2-thiouridylate)-methyltransferase [K00566; EC 2.8.1.13]
  THII_1751: molybdopterin biosynthesis protein MoeE [K03635; EC 2.8.1.12]
  THII_1568: molybdenum cofactor biosynthesis protein A [K03639; EC 4.1.99.22]
  THII_1750: thiamineS [K03636]
  THII_1749: molybdopterin biosynthesis protein MoeB [K21029; EC 2.7.7.80]
  THII_1755: molybdopterin biosynthesis protein MoeB [K21029; EC 2.7.7.80]
  THII_1404: molybdenum cofactor biosynthesis protein C [K03637; EC 4.6.1.17]
  THII_1302: molybdenum cofactor biosynthesis protein B [K03638; EC 2.7.7.75]
  THII_1487: thiamine biosynthesis protein ThiS [K03154]
